3-deoxy-D-manno-octulosonate biosynthesis in Luteimonas wenzhouensis

Class: Carbohydrate biosynthesis. Proteins placed by automatic annotation (unreviewed entries).

Sub-pathway: 3-deoxy-D-manno-octulosonate from D-ribulose 5-phosphate
Step 2 of 3: 3-deoxy-8-phosphooctulonate synthase (EC 2.5.1.55). Genes: kdsA (FQY79_04220, A0A5C5U4Y0)
  D-arabinose 5-phosphate + phosphoenolpyruvate + H2O = 3-deoxy-alpha-D-manno-2-octulosonate-8-phosphate + phosphate [RHEA:14053]
